Ligand: ADAM12
Organism: Gallus gallus

Receptors in cell-cell communication lists:
- ITGA9: listed by ConnectomeDB2025; inferred from the human pair; PMID 10944520
- ITGB1 (Integrin beta-1): listed by ConnectomeDB2025; inferred from the human pair; PMID 10944520
- SDC4 (Syndecan-4): listed by ConnectomeDB2025; inferred from the human pair; PMID 12509413